One subsystem of 16bestgem Ectocarpus fasciculatus MALE, a genome-scale metabolic model of Ectocarpus fasciculatus: 3 reactions and 4 genes.

reaction | equation | compartment | EC | gene rule | PMID
3-phosphatidyl-1'-glycerol-3'-phosphate synthase | a CDP-diacylglycerol + sn-glycerol 3-phosphate → CMP + a phosphatidylglycerophosphate + H+ | cytosol | - | E_fasciculatus_M_contig170_5059_1 | -
PGP phosphatase | a phosphatidylglycerophosphate + H2O → a phosphatidylglycerol + phosphate | cytosol | - | (E_fasciculatus_M_contig63_15807_1) or (E_fasciculatus_M_contig7_16544_1) | -
RXN-8141 | a CDP-diacylglycerol + a phosphatidylglycerol → a cardiolipin + CMP + H+ | cytosol | - | E_fasciculatus_M_contig64_15934_1 | -

Subsystem: cardiolipin biosynthesis II